Organism: Aurantiacibacter gangjinensis. Proteins placed by automatic annotation (unreviewed entries).

Other members. Genes: efp (AAW01_01705, A0A0G9MPZ2)

Pathway: polypeptide chain elongation (protein biosynthesis) in Aurantiacibacter gangjinensis.
